D-galactose degradation IV in Corynebacterium pseudopelargi
Subsystem of Corynebacterium-Pseudopelargi (paromita98/RECONSTRUCTION-OF-GENOME-SCALE-METABOLIC-MODEL), a genome-scale metabolic model of Corynebacterium pseudopelargi. It holds 26 reactions and 2 genes.

1. Glycerol:NAD+ oxidoreductase (rxn00763_c0), EC 1.1.1.21, 1.1.1.139
   NAD + Glycerol <-> H+ + NADH + D-Glyceraldehyde  (cytosol)
   Genes: NZ_CP033898_1_1696358_1695549
   KEGG R01036; MetaNetX MNXR95709

2. Glycerol:NADP+ oxidoreductase (rxn00765_c0), EC 1.1.1.21, 1.1.1.139
   NADP + Glycerol <-> H+ + NADPH + D-Glyceraldehyde  (cytosol)
   Genes: NZ_CP033898_1_1696358_1695549
   KEGG R01041; MetaNetX MNXR95711

3. Xylitol:NADP+ oxidoreductase (rxn01043_c0), EC 1.1.1.21, 1.1.1.139
   NADP + Xylitol <-> H+ + NADPH + Xylose  (cytosol)
   Genes: NZ_CP033898_1_1696358_1695549
   KEGG R01431; MetaNetX MNXR105261

4. L-Arabitol:NAD+ 1-oxidoreductase (rxn01290_c0), EC 1.1.1.21, 1.1.1.139
   NAD + L-Lyxitol <-> H+ + NADH + L-Arabinose  (cytosol)
   Genes: NZ_CP033898_1_1696358_1695549
   KEGG R01758; MetaNetX MNXR107157

5. L-Arabitol:NADP+ 1-oxidoreductase (rxn01291_c0), EC 1.1.1.21, 1.1.1.139
   NADP + L-Lyxitol <-> H+ + NADPH + L-Arabinose  (cytosol)
   Genes: NZ_CP033898_1_1696358_1695549
   KEGG R01759; MetaNetX MNXR107158

6. D-Glucitol:NADP+ 1-oxidoreductase (rxn01310_c0), EC 1.1.1.21, 1.1.1.139
   NADP + Sorbitol <-> H+ + D-Glucose + NADPH  (cytosol)
   Genes: NZ_CP033898_1_1696358_1695549

7. Propane-1,2-diol:NAD+ 1-oxidoreductase (rxn01879_c0), EC 1.1.1.21, 1.1.1.139
   NADP + 1,2-Propanediol <-> H+ + NADPH + Lactaldehyde  (cytosol)
   Genes: NZ_CP033898_1_1696358_1695549
   KEGG R02259, R02577; MetaNetX MNXR107414

8. Lactaldehyde:NAD+ 1-oxidoreductase (rxn01835_c0), EC 1.1.1.21, 1.1.1.139
   NAD + Lactaldehyde <-> H+ + NADH + 2-Oxopropanal  (cytosol)
   Genes: NZ_CP033898_1_1696358_1695549
   KEGG R02531, R10715; MetaNetX MNXR95715

9. (R)-Lactaldehyde:NAD+ oxidoreductase (rxn01831_c0), EC 1.1.1.78
   NAD + D-Lactaldehyde <-> H+ + NADH + 2-Oxopropanal  (cytosol)
   Genes: NZ_CP033898_1_1696349_1695564
   KEGG R02527; MetaNetX MNXR101008

10. Lactaldehyde:NAD+ 1-oxidoreductase (rxn15341_c0), EC 1.1.1.21, 1.1.1.139
   NAD + L-Lactaldehyde <-> H+ + NADH + 2-Oxopropanal  (cytosol)
   Genes: NZ_CP033898_1_1696358_1695549

11. Alditol:NAD+ 1-oxidoreductase (rxn06252_c0), EC 1.1.1.21, 1.1.1.139
   NAD + Alditol <-> H+ + NADH + Aldose  (cytosol)
   Genes: NZ_CP033898_1_1696358_1695549
   KEGG R02819; MetaNetX MNXR107749

12. Alditol:NADP+ 1-oxidoreductase (rxn06253_c0), EC 1.1.1.21, 1.1.1.139
   NADP + Alditol <-> H+ + NADPH + Aldose  (cytosol)
   Genes: NZ_CP033898_1_1696358_1695549
   KEGG R02820; MetaNetX MNXR107750

13. galactitol:NAD+ 1-oxidoreductase (rxn11551_c0), EC 1.1.1.21, 1.1.1.139
   H+ + NADH + Galactose <-> NAD + Dulcose  (cytosol)
   Genes: NZ_CP033898_1_1696358_1695549
   KEGG R01093; MetaNetX MNXR106821

14. galactitol:NADP+ 1-oxidoreductase (rxn11552_c0), EC 1.1.1.21, 1.1.1.139
   H+ + NADPH + Galactose <-> NADP + Dulcose  (cytosol)
   Genes: NZ_CP033898_1_1696358_1695549
   KEGG R01095; MetaNetX MNXR100003

15. galactitol:NAD+ 1-oxidoreductase (rxn15122_c0), EC 1.1.1.21, 1.1.1.139
   H+ + NADH + beta D-Galactose <-> NAD + Dulcose  (cytosol)
   Genes: NZ_CP033898_1_1696358_1695549

16. galactitol:NAD+ 1-oxidoreductase (rxn15123_c0), EC 1.1.1.21, 1.1.1.139
   H+ + NADH + alpha-D-Galactose <-> NAD + Dulcose  (cytosol)
   Genes: NZ_CP033898_1_1696358_1695549

17. galactitol:NADP+ 1-oxidoreductase (rxn15126_c0), EC 1.1.1.21, 1.1.1.139
   H+ + NADPH + beta D-Galactose <-> NADP + Dulcose  (cytosol)
   Genes: NZ_CP033898_1_1696358_1695549

18. galactitol:NADP+ 1-oxidoreductase (rxn15127_c0), EC 1.1.1.21, 1.1.1.139
   H+ + NADPH + alpha-D-Galactose <-> NADP + Dulcose  (cytosol)
   Genes: NZ_CP033898_1_1696358_1695549

19. xylitol:NADP+ oxidoreductase (rxn15189_c0), EC 1.1.1.21, 1.1.1.139
   NADP + Xylitol <-> H+ + NADPH + alpha-D-Xylose  (cytosol)
   Genes: NZ_CP033898_1_1696358_1695549

20. xylitol:NADP+ oxidoreductase (rxn15190_c0), EC 1.1.1.21, 1.1.1.139
   NADP + Xylitol <-> H+ + NADPH + beta-D-Xylose  (cytosol)
   Genes: NZ_CP033898_1_1696358_1695549

21. L-Arabitol:NAD+ 1-oxidoreductase (rxn15238_c0), EC 1.1.1.21, 1.1.1.139
   NAD + L-Lyxitol <-> H+ + NADH + beta-L-Arabinose  (cytosol)
   Genes: NZ_CP033898_1_1696358_1695549

22. L-Arabitol:NADP+ 1-oxidoreductase (rxn15240_c0), EC 1.1.1.21, 1.1.1.139
   NADP + L-Lyxitol <-> H+ + NADPH + beta-L-Arabinose  (cytosol)
   Genes: NZ_CP033898_1_1696358_1695549

23. L-Arabitol:NAD+ 1-oxidoreductase (rxn15239_c0), EC 1.1.1.21, 1.1.1.139
   NAD + L-Lyxitol <-> H+ + NADH + alpha-L-Arabinose  (cytosol)
   Genes: NZ_CP033898_1_1696358_1695549

24. L-Arabitol:NADP+ 1-oxidoreductase (rxn15241_c0), EC 1.1.1.21, 1.1.1.139
   NADP + L-Lyxitol <-> H+ + NADPH + alpha-L-Arabinose  (cytosol)
   Genes: NZ_CP033898_1_1696358_1695549

25. Propane-1,2-diol:NAD+ 1-oxidoreductase (rxn15345_c0), EC 1.1.1.21, 1.1.1.139
   NADP + (2S)-propane-1,2-diol <-> H+ + NADPH + L-Lactaldehyde  (cytosol)
   Genes: NZ_CP033898_1_1696358_1695549

26. Propane-1,2-diol:NAD+ 1-oxidoreductase (rxn15346_c0), EC 1.1.1.21, 1.1.1.139
   NADP + (R)-1,2-Propanediol <-> H+ + NADPH + D-Lactaldehyde  (cytosol)
   Genes: NZ_CP033898_1_1696358_1695549